A KEGG organism pathway
Organism: Aerococcus urinaeequi (Prokaryotes > Bacteria > Bacilli > Aerococcus)
Genes are placed on KEGG's reference pathway by orthology. The organism may not use every step.

Reaction sequence 1
1) L-Aspartate => 4-Phospho-L-aspartate. ATP + L-Aspartate <=> ADP + 4-Phospho-L-aspartate (R00480, EC 2.7.2.4). Catalysed by aspartate kinase: APT62_04510.
2) 4-Phospho-L-aspartate => L-Aspartate 4-semialdehyde. L-Aspartate 4-semialdehyde + Orthophosphate + NADP+ <=> 4-Phospho-L-aspartate + NADPH + H+ (R02291, EC 1.2.1.11). Catalysed by aspartate-semialdehyde dehydrogenase: APT62_02815.
3) L-Aspartate 4-semialdehyde <=> L-Homoserine. L-Homoserine + NAD+ <=> L-Aspartate 4-semialdehyde + NADH + H+ (R01773, EC 1.1.1.3). Catalysed by homoserine dehydrogenase: APT62_06790. Alternatively: L-Homoserine + NADP+ <=> L-Aspartate 4-semialdehyde + NADPH + H+ (R01775, EC 1.1.1.3). Catalysed by homoserine dehydrogenase: APT62_06790.
4) L-Homoserine => O-Phospho-L-homoserine. ATP + L-Homoserine <=> ADP + O-Phospho-L-homoserine (R01771, EC 2.7.1.39). Catalysed by homoserine kinase: APT62_06785.
5) O-Phospho-L-homoserine => L-Threonine. O-Phospho-L-homoserine + H2O <=> L-Threonine + Orthophosphate (R01466, EC 4.2.3.1). Catalysed by threonine synthase: APT62_02605.

Reaction sequence 2 (genes listed for only part of it)
1) 3-Phospho-D-glycerate <=> 3-Phosphonooxypyruvate. 3-Phospho-D-glycerate + NAD+ <=> 3-Phosphonooxypyruvate + NADH + H+ (R01513, EC 1.1.1.95). Catalysed by D-3-phosphoglycerate dehydrogenase / 2-oxoglutarate reductase: APT62_03265.
2) 3-Phosphonooxypyruvate <=> O-Phospho-L-serine. O-Phospho-L-serine + 2-Oxoglutarate <=> 3-Phosphonooxypyruvate + L-Glutamate (R04173, EC 2.6.1.52). Catalysed by phosphoserine aminotransferase: APT62_03260.
3) O-Phospho-L-serine => L-Serine. Reaction R00582. No gene is listed for this step.

Further reactions
* Glycine <=> L-Serine. 5,10-Methylenetetrahydrofolate + Glycine + H2O <=> Tetrahydrofolate + L-Serine (R00945, EC 2.1.2.1). Catalysed by glycine hydroxymethyltransferase: glyA (APT62_04605).
* L-Serine => Pyruvate. L-Serine <=> Pyruvate + Ammonia (R00220, EC 4.3.1.19). Catalysed by threonine dehydratase: APT62_00655.
* Dihydrolipoylprotein => Lipoylprotein. Dihydrolipoylprotein + NAD+ <=> Lipoylprotein + NADH + H+ (R03815, EC 1.8.1.4). Catalysed by dihydrolipoyl dehydrogenase: APT62_02635.
* L-Threonine => 2-Oxobutanoate. L-Threonine <=> 2-Oxobutanoate + Ammonia (R00996, EC 4.3.1.19). Catalysed by threonine dehydratase: APT62_00655.
* D-Serine <=> Pyruvate. D-Serine <=> Pyruvate + Ammonia (R00221, EC 4.3.1.18). Catalysed by D-serine dehydratase: APT62_04850.
* L-Serine => L-Tryptophan. L-Serine + Indoleglycerol phosphate <=> L-Tryptophan + D-Glyceraldehyde 3-phosphate + H2O (R02722, EC 4.2.1.20). Catalysed by tryptophan synthase alpha chain: APT62_01715; tryptophan synthase beta chain: APT62_01710.
* D-Glycerate => 2-Phospho-D-glycerate. D-Glycerate + ATP <=> 2-Phospho-D-glycerate + ADP (R08572, EC 2.7.1.165). Catalysed by glycerate 2-kinase: APT62_07930.
* 2-Phospho-D-glycerate <=> 3-Phospho-D-glycerate (R01518, EC 5.4.2.11, 5.4.2.12). Catalysed by 2,3-bisphosphoglycerate-dependent phosphoglycerate mutase: gpmA (APT62_01955); 2,3-bisphosphoglycerate-independent phosphoglycerate mutase: APT62_05405.

Other genes on the map
* APT62_04380: glycine cleavage system protein H [K02437]

The pathway described above: Glycine, serine and threonine metabolism - Aerococcus urinaeequi
KEGG pathway aui00260
Class: Metabolism > Amino acid metabolism

Modules complete in this genome
* Threonine biosynthesis, aspartate => homoserine => threonine (M00018)
